2-oxoglutarate decarboxylation to succinyl-CoA

Organism: Saccharum spontaneum
Source: WildsugarcaneCyc enzyme list, placed on PMN pathways by enzyme name (computationally predicted pathway/genome database)

Reactions in order:
1. 2-oxoglutarate + a [2-oxoglutarate dehydrogenase E2 protein] N6-lipoyl-L-lysine + H+ => a [2-oxoglutarate dehydrogenase E2 protein] N6-S-succinyldihydrolipoyl-L-lysine + CO2 (EC 1.2.4.2; 2OXOGLUTDECARB-RXN)
   enzyme: 2-oxoglutarate decarboxylase, encoded by SSPON.05G0012790-1A, SSPON.05G0012790-2B, SSPON.05G0012790-3C, SSPON.05G0012790-4D, SSPON.08G0000150-1A, SSPON.08G0000180-1A
   follows step 3
2. coenzyme A + a [2-oxoglutarate dehydrogenase E2 protein] N6-S-succinyldihydrolipoyl-L-lysine => succinyl-CoA + a [2-oxoglutarate dehydrogenase E2 protein] N6-dihydrolipoyl-L-lysine (EC 2.3.1.61; RXN0-1147)
   enzyme: dihydrolipoyltranssuccinylase, encoded by SSPON.05G0004840-1A, SSPON.05G0004890-1A, SSPON.05G0012560-1A, SSPON.05G0004840-2B, SSPON.05G0012560-2B, SSPON.05G0004890-2C, SSPON.05G0012560-3C, SSPON.05G0004840-3D, SSPON.05G0012560-4D
3. a [2-oxoglutarate dehydrogenase E2 protein] N6-dihydrolipoyl-L-lysine + NAD+ => a [2-oxoglutarate dehydrogenase E2 protein] N6-lipoyl-L-lysine + NADH + H+ (EC 1.8.1.4; RXN-7716)
   no enzyme is linked to this step in the database

Genes (15): SSPON.05G0012790-1A, SSPON.05G0012790-2B, SSPON.05G0012790-3C, SSPON.05G0012790-4D, SSPON.08G0000150-1A, SSPON.08G0000180-1A, SSPON.05G0004840-1A, SSPON.05G0004890-1A, SSPON.05G0012560-1A, SSPON.05G0004840-2B, SSPON.05G0012560-2B, SSPON.05G0004890-2C, SSPON.05G0012560-3C, SSPON.05G0004840-3D, SSPON.05G0012560-4D

Identifier: PWY-5084
Synonyms: 2-oxoglutarate dehydrogenase complex; 2-ketoglutarate dehydrogenase complex; 2-oxoglutarate dehydrogenase system; 2-ketoglutarate dehydrogenase system; α-ketoglutarate dehydrogenase system
Pathway class: Respiration
Evidence in the reference record: experimental

Summary (from the reference record of this pathway):
General Information: 2-oxo acid dehydrogenase complexes convert 2-oxo acids to the corresponding acyl-CoA derivatives and produce NADH and CO2 in an irreversible reaction. Five members of this family are known at present, including the pyruvate decarboxylase complex (PDHC, see pyruvate decarboxylation to acetyl CoA), the α-ketoglutarate dehydrogenase complex (OGDHC; this pathway) and the glycine decarboxylase complex (GDHC; see photorespiration). They all function at strategic points in (usually aerobic) catabolic pathways and are subject to stringent control [PMID 9655933]. With the exception of GDHC, the 2-oxo acid dehydrogenase complexes share a common structure. They consist of three main components, namely a 2-oxo acid dehydrogenase (E1), a dihydrolipoamide acyltransferase (E2), and dihydrolipoamide dehydrogenase (E3). In mitochondria, the E1 component is a heterodimer composed of two subunits. E1, which contains a thiamin diphosphate cofactor, catalyzes the binding of the 2-oxo acid to the lipoyl group of E2, which then transfers an acyl group (the nature of the acyl group depends on the particular enzyme) to coenzyme A, forming an acyl-CoA, while reducing the lipoyl group to dihydrolipoyl. E3 then transfers the protons to NAD+, forming NADH and restoring the dihydrolipoyllysine group back to lipoyllysine. The pathway illustrated here presents the reactions catalyzed by the α-ketoglutarate dehydrogenase complex, a key enzyme of the TCA cycle II (plants and fungi). These reactions are summarized by the general reaction 2-oxoglutarate + coenzyme A + NAD+ → succinyl-CoA + CO2 + NADH.
